A KEGG organism pathway
Organism: Eumetopias jubatus (Steller sea lion) (Eukaryotes > Animals > Mammals > Carnivora)
The steps and any description are KEGG's general ones. This genome's genes are matched to them by orthology.

## Interactions and regulation (reference wiring, genes placed by orthology)
  LYN phosphorylates CD79A, CD79B, BTK, SYK and CD19/114203595 [CD19].
  LYN activates DAPP1 by phosphorylation.
  LYN activates BANK1.
  SYK phosphorylates BLNK and PLCG2.
  SYK activates PIK3AP1 by phosphorylation.
  BLNK binds BTK and GRB2.
  BTK phosphorylates PLCG2.
  PLCG2 binds BLNK.
  PLCG2 is linked to RASGRP3 and PRKCB/114202995 [PRKCB]/114202996 [PRKCB] via Diacylglycerol.
  PLCG2 activates D-myo-Inositol 1,4,5-trisphosphate.
  PRKCB/114202995 [PRKCB]/114202996 [PRKCB] activates CARD11 by phosphorylation.
  RASGRP3 activates HRAS/KRAS/NRAS.
  HRAS/KRAS/NRAS acts indirectly on FOS/JUN.
  HRAS/KRAS/NRAS activates RAF1.
  RAF1 activates MAP2K1/MAP2K2 by phosphorylation.
  MAP2K1/MAP2K2 activates MAPK1/MAPK3 by phosphorylation.
  MAPK1/MAPK3 activates FOS/JUN by phosphorylation.
  GRB2 binds SOS2/SOS1.
  SOS2/SOS1 activates RASGRP3.
  PIK3AP1 binds PIK3CB group (PIK3CB, PIK3CA, PIK3CD, PIK3R3, PIK3R1, PIK3R2).
  PIK3CB group is linked to AKT2 group (AKT2, AKT1, AKT3, 114203265 [AKT]) via Phosphatidylinositol-3,4,5-trisphosphate.
  AKT2 group inhibits GSK3B by phosphorylation.
  AKT2 group phosphorylates the complex of IKBKB + IKBKG + CHUK.
  DAPP1 activates RAC1 group (RAC1, RAC2, RAC3, 114203962 [RAC1], 114210095 [RAC1]).
  BANK1 binds PLCG2.
  CD19/114203595 [CD19] activates PIK3CB group and VAV2/VAV3/VAV1.
  PTPN6 binds 114201812 [LILR] group (114201812 [LILR], 114202051 [LILR], 114202056 [LILR], 114202058 [LILR], 114202082 [LILR], 114203639 [LILR], 114204196 [LILR]), CD22 and CD72.
  PTPN6 inhibits BTK and SYK by dephosphorylation.
  BLK binds BANK1.
  BLK activates PLCG2 by phosphorylation.
  VAV2/VAV3/VAV1 binds BLNK.
  VAV2/VAV3/VAV1 activates RAC1 group.
  Calcium cation activates PPP3CA group (PPP3CA, PPP3CB, PPP3CC, PPP3R2, PPP3R1).
  PPP3CA group dephosphorylates NFATC2/NFATC1/NFATC3.
  INPP5D/INPPL1 binds FCGR2B.
  INPP5D/INPPL1 inhibits Phosphatidylinositol-3,4,5-trisphosphate by dephosphorylation.
  The complex of MALT1 + BCL10 + CARD11 activates IKBKG by ubiquitination.
  IKBKB phosphorylates NFKBIB/NFKBIA/NFKBIE.
  NFKBIB/NFKBIA/NFKBIE dissociates from NFKB1/RELA.

## Genes
  CD79B (114196753): B-cell antigen receptor complex-associated protein beta chain isoform X1 [K06507]
  CD79A (114197099): B-cell antigen receptor complex-associated protein alpha chain [K06506]
  RAC1 (114197462): ras-related C3 botulinum toxin substrate 1 [K04392]
  PRKCB (114198767): protein kinase C beta type isoform X1 [K19662; EC 2.7.11.13]
  NFATC3 (114198925): nuclear factor of activated T-cells, cytoplasmic 3 isoform X1 [K17333]
  NFKBIB (114198928): NF-kappa-B inhibitor beta [K02581]
  BANK1 (114199321): B-cell scaffold protein with ankyrin repeats isoform X1 [K26239]
  NFKB1 (114199341): nuclear factor NF-kappa-B p105 subunit isoform X1 [K02580]
  CARD11 (114199922): caspase recruitment domain-containing protein 11 [K07367]
  VAV2 (114200996): guanine nucleotide exchange factor VAV2 [K05730]
  DAPP1 (114201319): dual adapter for phosphotyrosine and 3-phosphotyrosine and 3-phosphoinositide [K12229]
  PPP3CA (114201320): serine/threonine-protein phosphatase 2B catalytic subunit alpha isoform isoform X1 [K04348; EC 3.1.3.16]
  HRAS (114201560): GTPase HRas isoform X1 [K02833]
  114201569: interferon-induced transmembrane protein 1-like [K19831]
  114201812: leukocyte immunoglobulin-like receptor subfamily A member 6 isoform X1 [K06512]
  114202051: LOW QUALITY PROTEIN: leukocyte immunoglobulin-like receptor subfamily A member 5 [K06512]
  114202056: leukocyte immunoglobulin-like receptor subfamily A member 6 isoform X1 [K06512]
  114202058: leukocyte immunoglobulin-like receptor subfamily A member 6 isoform X1 [K06512]
  114202082: LOW QUALITY PROTEIN: leukocyte immunoglobulin-like receptor subfamily A member 6 [K06512]
  PLCG2 (114202334): 1-phosphatidylinositol 4,5-bisphosphate phosphodiesterase gamma-2 isoform X1 [K05859; EC 3.1.4.11]
  MAPK1 (114202353): mitogen-activated protein kinase 1 [K04371; EC 2.7.11.24]
  NFATC1 (114202451): nuclear factor of activated T-cells, cytoplasmic 1 isoform X1 [K04446]
  BTK (114202535): tyrosine-protein kinase BTK [K07370; EC 2.7.10.2]
  114202995: protein kinase C alpha type-like [K19662; EC 2.7.11.13]
  114202996: protein kinase C alpha type-like [K19662; EC 2.7.11.13]
  114203265: RAC-beta serine/threonine-protein kinase [K04456; EC 2.7.11.1]
  AKT2 (114203268): RAC-beta serine/threonine-protein kinase [K04456; EC 2.7.11.1]
  CD19 (114203593): B-lymphocyte antigen CD19-like isoform X1 [K06465]
  114203595: B-lymphocyte antigen CD19-like isoform X1 [K06465]
  114203639: leukocyte immunoglobulin-like receptor subfamily A member 6 isoform X1 [K06512]
  IKBKG (114203804): NF-kappa-B essential modulator [K07210]
  114203962: ras-related C3 botulinum toxin substrate 1 [K04392]
  114204196: leukocyte immunoglobulin-like receptor subfamily A member 6 isoform X1 [K06512]
  NFKBIE (114204458): NF-kappa-B inhibitor epsilon [K05872]
  PIK3AP1 (114205178): phosphoinositide 3-kinase adapter protein 1 isoform X1 [K12230]
  CHUK (114205217): inhibitor of nuclear factor kappa-B kinase subunit alpha isoform X1 [K04467; EC 2.7.11.10]
  BLNK (114205374): B-cell linker protein isoform X1 [K07371]
  PIK3CB (114205617): phosphatidylinositol 4,5-bisphosphate 3-kinase catalytic subunit beta isoform isoform X1 [K00922; EC 2.7.1.153]
  MAP2K1 (114206298): dual specificity mitogen-activated protein kinase kinase 1 [K04368; EC 2.7.12.2]
  AKT1 (114206518): RAC-alpha serine/threonine-protein kinase isoform X1 [K04456; EC 2.7.11.1]
  PIK3CA (114206954): phosphatidylinositol 4,5-bisphosphate 3-kinase catalytic subunit alpha isoform [K00922; EC 2.7.1.153]
  FOS (114207358): proto-oncogene c-Fos [K04379]
  RAF1 (114207692): RAF proto-oncogene serine/threonine-protein kinase isoform X1 [K04366; EC 2.7.11.1]
  VAV3 (114207903): guanine nucleotide exchange factor VAV3 isoform X1 [K05730]
  NRAS (114207931): GTPase NRas [K07828]
  BCL10 (114208468): B-cell lymphoma/leukemia 10 isoform X1 [K07368]
  MALT1 (114208802): mucosa-associated lymphoid tissue lymphoma translocation protein 1 [K07369; EC 3.4.22.-]
  114210095: LOW QUALITY PROTEIN: ras-related C3 botulinum toxin substrate 1-like [K04392]
  FCGR2B (114210517): low affinity immunoglobulin gamma Fc region receptor II-b isoform X1 [K12560]
  INPP5D (114210786): phosphatidylinositol 3,4,5-trisphosphate 5-phosphatase 1 isoform X1 [K03084; EC 3.1.3.86]
  SOS2 (114211897): son of sevenless homolog 2 [K03099]
  JUN (114212152): transcription factor AP-1 [K04448]
  PIK3CD (114213130): phosphatidylinositol 4,5-bisphosphate 3-kinase catalytic subunit delta isoform isoform X1 [K00922; EC 2.7.1.153]
  PPP3R2 (114213552): calcineurin subunit B type 2 [K06268]
  PPP3CB (114214123): serine/threonine-protein phosphatase 2B catalytic subunit beta isoform isoform X1 [K04348; EC 3.1.3.16]
  MAPK3 (114214409): mitogen-activated protein kinase 3 [K04371; EC 2.7.11.24]
  GSK3B (114214730): glycogen synthase kinase-3 beta isoform X1 [K03083; EC 2.7.11.26]
  AKT3 (114215523): RAC-gamma serine/threonine-protein kinase isoform X1 [K04456; EC 2.7.11.1]
  RAC3 (114216204): ras-related C3 botulinum toxin substrate 3 isoform X1 [K07861]
  GRB2 (114216301): growth factor receptor-bound protein 2 [K04364]
  KRAS (114216565): GTPase KRas isoform X1 [K07827]
  BLK (114217382): tyrosine-protein kinase Blk isoform X1 [K08890; EC 2.7.10.2]
  PPP3CC (114217489): serine/threonine-protein phosphatase 2B catalytic subunit gamma isoform isoform X1 [K04348; EC 3.1.3.16]
  NFKBIA (114217931): NF-kappa-B inhibitor alpha isoform X1 [K04734]
  CD72 (114218227): B-cell differentiation antigen CD72 [K06504]
  RAC2 (114218556): ras-related C3 botulinum toxin substrate 2 isoform X1 [K07860]
  INPPL1 (114218704): phosphatidylinositol 3,4,5-trisphosphate 5-phosphatase 2 isoform X1 [K15909; EC 3.1.3.86]
  PPP3R1 (114218910): calcineurin subunit B type 1 [K06268]
  RASGRP3 (114219657): ras guanyl-releasing protein 3 isoform X1 [K12362]
  SOS1 (114219700): son of sevenless homolog 1 isoform X1 [K03099]
  SYK (114219726): tyrosine-protein kinase SYK isoform X1 [K05855; EC 2.7.10.2]
  CD81 (114220238): CD81 antigen [K06508]
  RELA (114220346): transcription factor p65 [K04735]
  LYN (114220924): tyrosine-protein kinase Lyn isoform X1 [K05854; EC 2.7.10.2]
  CR2 (114221931): complement receptor type 2 isoform X1 [K04012]
  PTPN6 (114222497): tyrosine-protein phosphatase non-receptor type 6 isoform X1 [K05697; EC 3.1.3.48]
  PIK3R3 (114224308): phosphatidylinositol 3-kinase regulatory subunit gamma [K02649]
  CD22 (114224364): B-cell receptor CD22 isoform X1 [K06467]
  PIK3R1 (114224631): phosphatidylinositol 3-kinase regulatory subunit alpha isoform X1 [K02649]
  IKBKB (114224851): inhibitor of nuclear factor kappa-B kinase subunit beta isoform X1 [K07209; EC 2.7.11.10]
  NFATC2 (114225505): nuclear factor of activated T-cells, cytoplasmic 2 isoform X1 [K17332]
  VAV1 (114226263): proto-oncogene vav isoform X1 [K05730]
  MAP2K2 (114226331): dual specificity mitogen-activated protein kinase kinase 2 [K04369; EC 2.7.12.2]
  PIK3R2 (114226659): phosphatidylinositol 3-kinase regulatory subunit beta [K02649]

## Compounds on the reference map, across all species
Calcium cation; Diacylglycerol; D-myo-Inositol 1,4,5-trisphosphate; Phosphatidylinositol-3,4,5-trisphosphate

Name of this pathway: B cell receptor signaling pathway - Eumetopias jubatus (Steller sea lion)
KEGG pathway eju04662
Class: Organismal Systems > Immune system

B cells are an important component of adaptive immunity. They produce and secrete millions of different antibody molecules, each of which recognizes a different (foreign) antigen. The B cell receptor (BCR) is an integral membrane protein complex that is composed of two immunoglobulin (Ig) heavy chains, two Ig light chains and two heterodimers of Ig-alpha and Ig-beta. After BCR ligation by antigen, three main protein tyrosine kinases (PTKs) -the SRC-family kinase LYN, SYK and the TEC-family kinase BTK- are activated. Phosphatidylinositol 3-kinase (PI3K) and phospholipase C-gamma 2 (PLC-gamma 2) are important downstream effectors of BCR signalling. This signalling ultimately results in the expression of immediate early genes that further activate the expression of other genes involved in B cell proliferation, differentiation and Ig production as well as other processes.

## Related pathways
  MAPK signaling pathway; Calcium signaling pathway; NF-kappa B signaling pathway; Ubiquitin mediated proteolysis; PI3K-Akt signaling pathway; Complement and coagulation cascades; Regulation of actin cytoskeleton
